One subsystem of Gut microbiome atlas model msp_0860, a genome-scale metabolic model of unclassified Intestinibacter (metagenomic species pangenome msp_0860): 10 reactions.
The model file names no subsystems; reactions are grouped by the subsystem or pathway that their identifiers have in BiGG, VMH, KEGG or MetaCyc, so a group may be only a fragment of its pathway.

reaction | equation | compartment | EC | gene rule | PMID
Oxalosuccinate:NADP+ oxidoreductase (decarboxylating) | H+ + Oxalosuccinate -> CO2 + 2-Oxoglutarate | cytosol | 1.1.1.42 | - | -
2-oxoglutarate:ferredoxin oxidoreductase (decarboxylating) | CoA + 2-Oxoglutarate + 2 Oxidizedferredoxin -> CO2 + 2 H+ + Succinyl-CoA + 2 Reducedferredoxin | cytosol | 1.2.7.3 | - | -
succinyl-CoA:enzyme N6-(dihydrolipoyl)lysine S-succinyltransferase | Succinyl-CoA + Dihydrolipoamide <-> CoA + S-Succinyldihydrolipoamide | cytosol | 2.3.1.61 | - | -
Pyruvate:carbon-dioxide ligase (ADP-forming) | ATP + Pyruvate + H2CO3 <-> ADP + Phosphate + Oxaloacetate + H+ | cytosol | 6.4.1.1 | - | -
(S)-Malate hydro-lyase | L-Malate <-> H2O + Fumarate | cytosol | 4.2.1.2 | - | -
Succinate:ubiquinone oxidoreductase | Succinate + Q <-> Fumarate + QH2 | cytosol | 1.3.5.1 | - | -
citrate hydro-lyase | Citrate <-> H2O + cis-Aconitate | cytosol | 4.2.1.3, 4.2.1.4 | - | -
isocitrate hydro-lyase | Isocitrate <-> H2O + cis-Aconitate | cytosol | 4.2.1.3 | - | -
Isocitrate:NADP+ oxidoreductase (decarboxylating) | NADPH + H+ + Oxalosuccinate -> NADP + Isocitrate | cytosol | 1.1.1.42 | - | -
Isocitrate:NAD+ oxidoreductase (decarboxylating) | NAD + Isocitrate -> NADH + CO2 + 2-Oxoglutarate | cytosol | 1.1.1.41, 1.1.1.286 | - | -

Subsystem: Citrate cycle (TCA cycle)